Arachidonic acid metabolism - Colletes gigas
KEGG pathway cgig00590
Organism: Colletes gigas (Eukaryotes > Animals > Insects > Hymenoptera)
The steps and any description are KEGG's general ones. This genome's genes are matched to them by orthology.
Class: Metabolism > Lipid metabolism

Reactions
  Phosphatidylcholine <=> Arachidonate. Phosphatidylcholine + H2O <=> 1-Acyl-sn-glycero-3-phosphocholine + Arachidonate (R01317, EC 3.1.1.4). Catalysed by secretory phospholipase A2: 122396091, 122396563, 122398922, 122401904, GXIVsPLA2 (122403115); calcium-independent phospholipase A2: iPLA2-VIA (122397377).
  Prostaglandin F2alpha => 15-Keto-prostaglandin F2alpha. Prostaglandin F2alpha + NAD+ <=> 15-Keto-prostaglandin F2alpha + NADH + H+ (R02683, EC 1.1.1.141). Catalysed by 15-hydroxyprostaglandin dehydrogenase (NAD): 122401996, 122402023, 122402034, 122402042.
  Prostaglandin H2 <=> Prostaglandin E2 (R02265, EC 5.3.99.3). Catalysed by microsomal prostaglandin-E synthase 2: Su(P) (122397483); cytosolic prostaglandin-E synthase: p23 (122395982).
  Prostaglandin E2 => (5Z,13E)-11alpha-Hydroxy-9,15-dioxoprost-5,13-dienoate. Prostaglandin E2 + NAD+ <=> (5Z,13E)-11alpha-Hydroxy-9,15-dioxoprost-5,13-dienoate + NADH + H+ (R02580, EC 1.1.1.141). Catalysed by 15-hydroxyprostaglandin dehydrogenase (NAD): 122401996, 122402023, 122402034, 122402042.
  (5Z,13E)-11alpha-Hydroxy-9,15-dioxoprost-5,13-dienoate => (5Z)-11alpha-Hydroxy-9,15-dioxoprostanoate. (5Z)-11alpha-Hydroxy-9,15-dioxoprostanoate + NAD+ <=> (5Z,13E)-11alpha-Hydroxy-9,15-dioxoprost-5,13-dienoate + NADH + H+ (R04556, EC 1.3.1.48). Catalysed by prostaglandin reductase 1: 122403298, 122405237.
  (5Z,13E)-11alpha-Hydroxy-9,15-dioxoprost-5,13-dienoate => (5Z)-11alpha-Hydroxy-9,15-dioxoprostanoate. (5Z)-11alpha-Hydroxy-9,15-dioxoprostanoate + NADP+ <=> (5Z,13E)-11alpha-Hydroxy-9,15-dioxoprost-5,13-dienoate + NADPH + H+ (R04557, EC 1.3.1.48). Catalysed by prostaglandin reductase 1: 122403298, 122405237.
  Prostaglandin E2 => Prostaglandin F2alpha. Prostaglandin F2alpha + NADP+ <=> Prostaglandin E2 + NADPH + H+ (R02581, EC 1.1.1.184, 1.1.1.189). Catalysed by carbonyl reductase 1: 122403747.
  Prostaglandin H2 <=> Prostaglandin D2 (R02266, EC 5.3.99.2). Catalysed by prostaglandin-H2 D-isomerase / glutathione transferase: 122395459, GstS1 (122397057), GstS4 (122397471).
  15(S)-HPETE => (15S)-15-Hydroxy-5,8,11-cis-13-trans-eicosatetraenoate. 2 Glutathione + 15(S)-HPETE <=> Glutathione disulfide + (15S)-15-Hydroxy-5,8,11-cis-13-trans-eicosatetraenoate + H2O (R07035, EC 1.11.1.12). Catalysed by phospholipid-hydroperoxide glutathione peroxidase: 122399219.
  Leukotriene B4 => 12-Keto-leukotriene B4. Leukotriene B4 + NAD+ <=> 12-Keto-leukotriene B4 + H+ + NADH (R03863, EC 1.3.1.48). Catalysed by prostaglandin reductase 1: 122403298, 122405237.
  Leukotriene B4 => 12-Keto-leukotriene B4. Leukotriene B4 + NADP+ <=> 12-Keto-leukotriene B4 + H+ + NADPH (R03864, EC 1.3.1.48). Catalysed by prostaglandin reductase 1: 122403298, 122405237.
  Leukotriene C4 => Leukotriene D4. Leukotriene C4 + H2O <=> Leukotriene D4 + L-Glutamate (R09875, EC 3.4.19.14). Catalysed by gamma-glutamyltranspeptidase / glutathione hydrolase / leukotriene-C4 hydrolase: 122398418, 122398837.
  5(S)-HPETE => 5(S)-HETE. 2 Glutathione + 5(S)-HPETE <=> Glutathione disulfide + 5(S)-HETE + H2O (R07034, EC 1.11.1.12). Catalysed by phospholipid-hydroperoxide glutathione peroxidase: 122399219.
  12(S)-HPETE => 12(S)-HETE. 2 Glutathione + 12(S)-HPETE <=> Glutathione disulfide + 12(S)-HETE + H2O (R13043, EC 1.11.1.12). Catalysed by phospholipid-hydroperoxide glutathione peroxidase: 122399219.
